RNA polymerase in Leadbettera azotonutricia ZAS-9

Genome GCF_000214355.1 (Spirochaetota); 9 of 16 orthologous groups present.

- RpoA, DNA-directed RNA polymerase, alpha subunit/40 kD subunit (COG0202): TREAZ_RS15570 (WP_015712856.1, 351 aa)
- RpoB, DNA-directed RNA polymerase, beta subunit/140 kD subunit (COG0085): TREAZ_RS04940 (WP_015710714.1, 1211 aa)
- RpoC, DNA-directed RNA polymerase, beta' subunit/160 kD subunit (COG0086): TREAZ_RS18225 (WP_015710715.1, 1584 aa)
- RpoD, DNA-directed RNA polymerase, sigma subunit (sigma70/sigma32) (COG0568): TREAZ_RS02490 (WP_015710221.1, 296 aa), TREAZ_RS04265 (WP_043923285.1, 283 aa), TREAZ_RS06535 (WP_015711036.1, 333 aa), TREAZ_RS08700 (WP_015711465.1, 587 aa), TREAZ_RS11975 (WP_015712130.1, 292 aa)
- RpoE, DNA-directed RNA polymerase specialized sigma subunit, sigma24 family (COG1595): TREAZ_RS01660 (WP_015710050.1, 185 aa), TREAZ_RS03330 (WP_015710397.1, 200 aa), TREAZ_RS03870 (WP_015710506.1, 103 aa), TREAZ_RS07365 (WP_015711197.1, 189 aa)
- RpoN, DNA-directed RNA polymerase specialized sigma subunit, sigma54 homolog (COG1508): TREAZ_RS03070 (WP_245535085.1, 472 aa)
- RpoZ, DNA-directed RNA polymerase, subunit K/omega (COG1758): TREAZ_RS10300 (WP_043923044.1, 64 aa)
- FliA, DNA-directed RNA polymerase specialized sigma subunit (COG1191): TREAZ_RS10080 (WP_043923038.1, 270 aa)
- RPC10, DNA-directed RNA polymerase, subunit RPC12/RpoP, contains C4-type Zn-finger (COG1996): TREAZ_RS12620 (WP_015712259.1, 364 aa)
Not found in this genome: RpoE (COG3343), RpoEps (COG5503), RpoF (COG1460), RPB5 (COG2012), RPB7 (COG1095), RPB9 (COG1594), RPB11 (COG1761)
